Pathway: Peptidoglycan biosynthesis - Rickettsia typhi B9991CWPP
KEGG pathway rtb00550
Organism: Rickettsia typhi B9991CWPP (Prokaryotes > Bacteria > Alphaproteobacteria > Rickettsia)
Projected from a reference pathway through KEGG orthologs, so not all of it need apply to this organism.
Class: Metabolism > Glycan biosynthesis and metabolism

Peptidoglycan is a macromolecule made of long aminosugar strands cross-linked by short peptides. It forms the cell wall in bacteria surrounding the cytoplasmic membrane. The glycan strands are typically comprised of repeating N-acetylglucosamine (GlcNAc) and N-acetylmuramic acid (MurNAc) disaccharides. Each MurNAc is linked to a peptide of three to five amino acid residues. Disaccharide subunits are first assembled on the cytoplasmic side of the bacterial membrane on a polyisoprenoid anchor (lipid I and II). Polymerization of disaccharide subunits by transglycosylases and cross-linking of glycan strands by transpeptidases occur on the other side of the membrane. Bacterial cell wall biosynthesis inhibitors form a major class of antibiotics.

[Reactions]
* UDP-N-acetyl-alpha-D-glucosamine => UDP-N-acetyl-3-(1-carboxyvinyl)-D-glucosamine. Phosphoenolpyruvate + UDP-N-acetyl-alpha-D-glucosamine <=> UDP-N-acetyl-3-(1-carboxyvinyl)-D-glucosamine + Orthophosphate (R00660, EC 2.5.1.7). Catalysed by UDP-N-acetylglucosamine 1-carboxyvinyltransferase: RTB9991CWPP_02740.
* UDP-N-acetyl-3-(1-carboxyvinyl)-D-glucosamine => UDP-N-acetylmuramate. UDP-N-acetylmuramate + NAD+ <=> UDP-N-acetyl-3-(1-carboxyvinyl)-D-glucosamine + NADH + H+ (R03191, EC 1.3.1.98). Catalysed by UDP-N-acetylmuramate dehydrogenase: murB (RTB9991CWPP_01170).
* UDP-N-acetylmuramate => UDP-N-acetylmuramoyl-L-alanine. ATP + UDP-N-acetylmuramate + L-Alanine <=> ADP + Orthophosphate + UDP-N-acetylmuramoyl-L-alanine (R03193, EC 6.3.2.8). Catalysed by UDP-N-acetylmuramate--alanine ligase: murC (RTB9991CWPP_01165).
* UDP-N-acetylmuramoyl-L-alanine => UDP-N-acetylmuramoyl-L-alanyl-D-glutamate. ATP + UDP-N-acetylmuramoyl-L-alanine + D-Glutamate <=> ADP + Orthophosphate + UDP-N-acetylmuramoyl-L-alanyl-D-glutamate (R02783, EC 6.3.2.9). Catalysed by UDP-N-acetylmuramoylalanine--D-glutamate ligase: murD (RTB9991CWPP_01960).
* UDP-N-acetylmuramoyl-L-alanyl-gamma-D-glutamyl-L-lysine + D-Alanyl-D-alanine => UDPMurNAc(oyl-L-Ala-D-gamma-Glu-L-Lys-D-Ala-D-Ala). ATP + UDP-N-acetylmuramoyl-L-alanyl-gamma-D-glutamyl-L-lysine + D-Alanyl-D-alanine <=> ADP + Orthophosphate + UDPMurNAc(oyl-L-Ala-D-gamma-Glu-L-Lys-D-Ala-D-Ala) (R04573, EC 6.3.2.10). Catalysed by UDP-N-acetylmuramoyl-tripeptide--D-alanyl-D-alanine ligase: RTB9991CWPP_02815.
* UDPMurNAc(oyl-L-Ala-D-gamma-Glu-L-Lys-D-Ala-D-Ala) + di-trans,poly-cis-Undecaprenyl phosphate => MurAc(oyl-L-Ala-D-gamma-Glu-L-Lys-D-Ala-D-Ala)-diphospho-undecaprenol. UDPMurNAc(oyl-L-Ala-D-gamma-Glu-L-Lys-D-Ala-D-Ala) + di-trans,poly-cis-Undecaprenyl phosphate <=> UMP + MurAc(oyl-L-Ala-D-gamma-Glu-L-Lys-D-Ala-D-Ala)-diphospho-undecaprenol (R05629, EC 2.7.8.13). Catalysed by phospho-N-acetylmuramoyl-pentapeptide-transferase: mraY (RTB9991CWPP_02810).
* MurAc(oyl-L-Ala-D-gamma-Glu-L-Lys-D-Ala-D-Ala)-diphospho-undecaprenol => Undecaprenyl-diphospho-N-acetylmuramoyl-(N-acetylglucosamine)-L-alanyl-gamma-D-glutamyl-L-lysyl-D-alanyl-D-alanine. MurAc(oyl-L-Ala-D-gamma-Glu-L-Lys-D-Ala-D-Ala)-diphospho-undecaprenol + UDP-N-acetyl-alpha-D-glucosamine <=> Undecaprenyl-diphospho-N-acetylmuramoyl-(N-acetylglucosamine)-L-alanyl-gamma-D-glutamyl-L-lysyl-D-alanyl-D-alanine + UDP (R05662, EC 2.4.1.227). Catalysed by UDP-N-acetylglucosamine--N-acetylmuramyl-(pentapeptide) pyrophosphoryl-undecaprenol N-acetylglucosamine transferase: murG (RTB9991CWPP_01970).
* UDP-N-acetylmuramoyl-L-alanyl-D-glutamate => UDP-N-acetylmuramoyl-L-alanyl-gamma-D-glutamyl-meso-2,6-diaminopimelate. ATP + UDP-N-acetylmuramoyl-L-alanyl-D-glutamate + meso-2,6-Diaminoheptanedioate <=> ADP + Orthophosphate + UDP-N-acetylmuramoyl-L-alanyl-gamma-D-glutamyl-meso-2,6-diaminopimelate (R02788, EC 6.3.2.13). Catalysed by UDP-N-acetylmuramoyl-L-alanyl-D-glutamate--2,6-diaminopimelate ligase: murE (RTB9991CWPP_02820).
* UDP-N-acetylmuramoyl-L-alanyl-gamma-D-glutamyl-meso-2,6-diaminopimelate + D-Alanyl-D-alanine => UDP-N-acetylmuramoyl-L-alanyl-D-glutamyl-6-carboxy-L-lysyl-D-alanyl-D-alanine. ATP + UDP-N-acetylmuramoyl-L-alanyl-gamma-D-glutamyl-meso-2,6-diaminopimelate + D-Alanyl-D-alanine <=> ADP + Orthophosphate + UDP-N-acetylmuramoyl-L-alanyl-D-glutamyl-6-carboxy-L-lysyl-D-alanyl-D-alanine (R04617, EC 6.3.2.10). Catalysed by UDP-N-acetylmuramoyl-tripeptide--D-alanyl-D-alanine ligase: RTB9991CWPP_02815.
* UDP-N-acetylmuramoyl-L-alanyl-D-glutamyl-6-carboxy-L-lysyl-D-alanyl-D-alanine + di-trans,poly-cis-Undecaprenyl phosphate => Undecaprenyl-diphospho-N-acetylmuramoyl-L-alanyl-D-glutamyl-meso-2,6-diaminopimeloyl-D-alanyl-D-alanine. UDP-N-acetylmuramoyl-L-alanyl-D-glutamyl-6-carboxy-L-lysyl-D-alanyl-D-alanine + di-trans,poly-cis-Undecaprenyl phosphate <=> UMP + Undecaprenyl-diphospho-N-acetylmuramoyl-L-alanyl-D-glutamyl-meso-2,6-diaminopimeloyl-D-alanyl-D-alanine (R05630, EC 2.7.8.13). Catalysed by phospho-N-acetylmuramoyl-pentapeptide-transferase: mraY.
* Undecaprenyl-diphospho-N-acetylmuramoyl-L-alanyl-D-glutamyl-meso-2,6-diaminopimeloyl-D-alanyl-D-alanine => Undecaprenyl-diphospho-N-acetylmuramoyl-(N-acetylglucosamine)-L-alanyl-D-glutamyl-meso-2,6-diaminopimeloyl-D-alanyl-D-alanine. Undecaprenyl-diphospho-N-acetylmuramoyl-L-alanyl-D-glutamyl-meso-2,6-diaminopimeloyl-D-alanyl-D-alanine + UDP-N-acetyl-alpha-D-glucosamine <=> Undecaprenyl-diphospho-N-acetylmuramoyl-(N-acetylglucosamine)-L-alanyl-D-glutamyl-meso-2,6-diaminopimeloyl-D-alanyl-D-alanine + UDP (R05032, EC 2.4.1.227). Catalysed by UDP-N-acetylglucosamine--N-acetylmuramyl-(pentapeptide) pyrophosphoryl-undecaprenol N-acetylglucosamine transferase: murG.
* UDP-N-acetyl-3-(1-carboxyvinyl)-D-glucosamine => UDP-N-acetylmuramate. UDP-N-acetylmuramate + NADP+ <=> UDP-N-acetyl-3-(1-carboxyvinyl)-D-glucosamine + NADPH + H+ (R03192, EC 1.3.1.98). Catalysed by UDP-N-acetylmuramate dehydrogenase: murB.
* D-Alanine <=> D-Alanyl-D-alanine. ATP + 2 D-Alanine <=> ADP + Orthophosphate + D-Alanyl-D-alanine (R01150, EC 6.3.2.4). Catalysed by D-alanine-D-alanine ligase: ddl (RTB9991CWPP_01175).
* trans,trans-Farnesyl diphosphate => di-trans,poly-cis-Undecaprenyl diphosphate. trans,trans-Farnesyl diphosphate + 8 Isopentenyl diphosphate <=> di-trans,poly-cis-Undecaprenyl diphosphate + 8 Diphosphate (R06447, EC 2.5.1.31). Catalysed by undecaprenyl diphosphate synthase: RTB9991CWPP_02035.

[Other genes on the map]
* RTB9991CWPP_00910: bifunctional penicillin-binding protein 1C [K05367; EC 2.4.99.28]
* RTB9991CWPP_01850: D-alanyl-D-alanine carboxypeptidase [K07258; EC 3.4.16.4]
* RTB9991CWPP_02670: penicillin-binding protein [K05515; EC 3.4.16.4]
* RTB9991CWPP_02680: penicillin-binding protein [K03587; EC 3.4.16.4]
* RTB9991CWPP_03820: penicillin-binding protein 1A [K05366; EC 2.4.99.28, 3.4.16.4]

[Compounds on the reference map, across all species]
UDP-N-acetyl-alpha-D-glucosamine; D-Alanine; trans,trans-Farnesyl diphosphate; UDP-N-acetylmuramoyl-L-alanyl-D-glutamate; D-Alanyl-D-alanine; UDP-N-acetylmuramate; UDP-N-acetylmuramoyl-L-alanine; di-trans,poly-cis-Undecaprenyl diphosphate; UDP-N-acetyl-3-(1-carboxyvinyl)-D-glucosamine; UDPMurNAc(oyl-L-Ala-D-gamma-Glu-L-Lys-D-Ala-D-Ala); MurAc(oyl-L-Ala-D-gamma-Glu-L-Lys-D-Ala-D-Ala)-diphospho-undecaprenol; UDP-N-acetylmuramoyl-L-alanyl-gamma-D-glutamyl-meso-2,6-diaminopimelate; UDP-N-acetylmuramoyl-L-alanyl-D-glutamyl-6-carboxy-L-lysyl-D-alanyl-D-alanine; UDP-N-acetylmuramoyl-L-alanyl-gamma-D-glutamyl-L-lysine; Undecaprenyl-diphospho-N-acetylmuramoyl-(N-acetylglucosamine)-L-alanyl-gamma-D-glutamyl-L-lysyl-D-alanyl-D-alanine; Undecaprenyl-diphospho-N-acetylmuramoyl-(N-acetylglucosamine)-L-alanyl-D-isoglutaminyl-L-lysyl-D-alanyl-D-alanine; Undecaprenyl-diphospho-N-acetylmuramoyl-(N-acetylglucosamine)-L-alanyl-D-isoglutaminyl-L-lysyl-(glycyl)5-D-alanyl-D-alanine; Crosslinked peptidoglycan; Undecaprenyl-diphospho-N-acetylmuramoyl-L-alanyl-D-glutamyl-meso-2,6-diaminopimeloyl-D-alanyl-D-alanine; Undecaprenyl-diphospho-N-acetylmuramoyl-(N-acetylglucosamine)-L-alanyl-D-glutamyl-meso-2,6-diaminopimeloyl-D-alanyl-D-alanine; Undecaprenyl-diphospho-N-acetylmuramoyl-(N-acetylglucosamine)-L-alanyl-D-isoglutaminyl-L-lysyl-(glycyl)-D-alanyl-D-alanine; Undecaprenyl-diphospho-N-acetylmuramoyl-(N-acetylglucosamine)-L-alanyl-D-isoglutaminyl-L-lysyl-(glycyl)3-D-alanyl-D-alanine; Undecaprenyl-diphospho-N-acetylmuramoyl-(N-acetylglucosamine)-L-alanyl-gamma-D-glutamyl-L-lysyl-(L-alanyl-L-alanyl)-D-alanyl-D-alanine; Undecaprenyl-diphospho-N-acetylmuramoyl-(N-acetylglucosamine)-L-alanyl-gamma-D-glutamyl-L-lysyl-(L-alanyl)-D-alanyl-D-alanine; di-trans,poly-cis-Undecaprenyl phosphate; di-trans,poly-cis-Undecaprenol; UDP-N-acetyl-alpha-D-muramoyl-L-alanyl-L-glutamate

[Related pathways]
* D-Amino acid metabolism; Amino sugar and nucleotide sugar metabolism; Terpenoid backbone biosynthesis
